# Protein homeostasis > proteolysis > serine-type peptidase activities > chloroplast Clp-type protease complex > proteolytic core component ClpP1/3-6

Organism: Avicennia marina
Source: MapMan bin assignment (PLAZA 5.0)

Genes assigned to this bin (5):
MSTRG.16798, MSTRG.18096, MSTRG.21692, MSTRG.23609, MSTRG.24720

Identifier: 19.4.2.9.1
Parent bin: Protein homeostasis > proteolysis > serine-type peptidase activities > chloroplast Clp-type protease complex
